A KEGG organism pathway
Organism: Paenibacillus kribbensis (Prokaryotes > Bacteria > Bacilli > Paenibacillus)
Genes are placed on KEGG's reference pathway by orthology. The organism may not use every step.

[Reactions]
3-Hydroxyanthranilate => Cinnavalininate. 2 3-Hydroxyanthranilate + 4 Oxygen <=> Cinnavalininate + 2 Superoxide + 2 Hydrogen peroxide + 2 H+ (R02670, EC 1.11.1.6). Catalysed by catalase: B4V02_11955.
Indole-3-acetaldehyde => Indole-3-acetate. Indole-3-acetaldehyde + NAD+ + H2O <=> Indole-3-acetate + NADH + H+ (R02678, EC 1.2.1.3). Catalysed by aldehyde dehydrogenase (NAD+): B4V02_24840.
(Indol-3-yl)acetamide => Indole-3-acetate. (Indol-3-yl)acetamide + H2O <=> Indole-3-acetate + Ammonia (R03096, EC 3.5.1.4). Catalysed by amidase: B4V02_12880.
2-Oxoadipate => Glutaryl-CoA. 2-Oxoadipate + CoA + NAD+ <=> Glutaryl-CoA + CO2 + NADH + H+ (R01933, EC 1.2.1.-). Catalysed by dihydrolipoyl dehydrogenase: B4V02_10135, B4V02_16840, B4V02_11520; 2-oxoglutarate dehydrogenase E2 component (dihydrolipoamide succinyltransferase): B4V02_17900.
Acetoacetyl-CoA => Acetyl-CoA. 2 Acetyl-CoA <=> CoA + Acetoacetyl-CoA (R00238, EC 2.3.1.9). Catalysed by acetyl-CoA C-acetyltransferase: B4V02_16115.
5-Hydroxyindoleacetaldehyde => 5-Hydroxyindoleacetate. 5-Hydroxyindoleacetaldehyde + NAD+ + H2O <=> 5-Hydroxyindoleacetate + H+ + NADH (R04903, EC 1.2.1.3). Catalysed by aldehyde dehydrogenase (NAD+): B4V02_24840.

The pathway described above: Tryptophan metabolism - Paenibacillus kribbensis
KEGG pathway pkb00380
Class: Metabolism > Amino acid metabolism
